One subsystem of Path2Models BMID000000140751, a genome-scale metabolic model of Geobacillus sp. (strain Y4.1MC1): 1 reaction and 3 genes.
The model assigns no subsystems; reactions are grouped by the KEGG pathway of their KEGG reaction, so a group may be only a fragment of its pathway. Arrows are two-way because the pipeline did not curate directions.

1. (1S,2R)-1-C-(indol-3-yl)glycerol 3-phosphate D-glyceraldehyde-3-phosphate-lyase, EC 4.1.2.8, 4.2.1.20
   indole + D-glyceraldehyde 3-phosphate <-> (1S,2R)-1-C-(indol-3-yl)glycerol 3-phosphate(2-)  (intracellular)
   Genes: GY4MC1_1361 or MetaCyc_GHT2_1422_MONOMER or MetaCyc_GHT2_1423_MONOMER

Subsystem: Benzoxazinoid biosynthesis